# Shigellosis - Xenorhabdus griffiniae
KEGG pathway xgr05131
Organism: Xenorhabdus griffiniae (Prokaryotes > Bacteria > Enterobacteria > Xenorhabdus)
Derived from the reference map by orthology, which does not show that the pathway is active here.
Only part of this genome's gene assignments is listed here.
Class: Human Diseases > Infectious disease: bacterial

## Genes
QL128_08840: FliC/FljB family flagellin [K02406]
QL128_10580: fimbrial protein [K07345]
QL128_10595: fimbrial protein [K07345]
